N(7)-methylguanine-tRNA biosynthesis in Rickettsia sibirica 246

Class: tRNA modification. Proteins placed by automatic annotation (unreviewed entries).

Member: tRNA (guanine(46)-N(7))-methyltransferase (EC 2.1.1.33). Genes: prmC (rsib_orf782, Q7PA53)
  guanosine(46) in tRNA + S-adenosyl-L-methionine = N(7)-methylguanosine(46) in tRNA + S-adenosyl-L-homocysteine [RHEA:42708]
